RNA polymerase - Klebsiella oxytoca KONIH1
KEGG pathway kok03020
Organism: Klebsiella oxytoca KONIH1 (Prokaryotes > Bacteria > Enterobacteria > Klebsiella)
Derived from the reference map by orthology, which does not show that the pathway is active here.
Class: Genetic Information Processing > Transcription

Genes
- rpoB (KONIH1_01425): DNA-directed RNA polymerase subunit beta [K03043; EC 2.7.7.6]
- KONIH1_01430: DNA-directed RNA polymerase subunit beta' [K03046; EC 2.7.7.6]
- KONIH1_26770: DNA-directed RNA polymerase subunit alpha [K03040; EC 2.7.7.6]
- rpoZ (KONIH1_28535): DNA-directed RNA polymerase subunit omega [K03060; EC 2.7.7.6]
